Neuroactive ligand signaling - Dermatophagoides farinae (American house dust mite)
KEGG pathway dfr04082
Organism: Dermatophagoides farinae (American house dust mite) (Eukaryotes > Animals > other Arthropods > Chelicerates)
Genes are placed on KEGG's reference pathway by orthology. The organism may not use every step.
Only part of this genome's gene assignments is listed here.
Class: Environmental Information Processing > Signaling molecules and interaction

## Interactions and regulation (reference wiring, genes placed by orthology)
Plc21C/norpA is linked to Pkc53E/124495890 [PRKCA] via Diacylglycerol.
L-Glutamate is linked to 124490664 [GRIN3A] group (124490664 [GRIN3A], 124492122 [GRIN1], 124492686 [GRIN1], 124496651 [GRIN2B]) and 124494336 [SLC1A2]/124491947 [SLC1A3]/124490788 [SLC1A6] (relation type not given).
Calcium cation/Sodium cation is linked to 124490664 [GRIN3A] group (relation type not given).
Galphas activates Ac78C group (Ac78C, 124498931 [ADCY1], 124490750 [ADCY2], 124491170 [ADCY2], 124494734 [ADCY3], 124491502 [ADCY7]).
Ac78C group is linked to Pka-C1 via 3',5'-Cyclic AMP.
Gbeta5 group (Gbeta5, Galphai, Galphao, 124489883 [GNB1]) inhibits Ac78C group.
L-Adrenaline/L-Noradrenaline is linked to 124492705 [ADRA1B] and 124497796 [SLC6A2] (relation type not given).
L-Adrenaline/L-Noradrenaline is linked to 124490108 [SLC18A1_2] (relation type not given).
L-Glutamate is linked to 124493030 [SLC17A6_7_8] (relation type not given).
Histamine is linked to 124490108 [SLC18A1_2] (relation type not given).
4-Aminobutanoate is linked to 124497670 [GABBR], 124499132 [GABRA] group (124499132 [GABRA], 124497147 [GABRB], 124500383 [GABRG], 124491904 [GABRP]) and 124489798 [SLC6A13] (relation type not given).
124497670 [GABBR] activates Gbeta5 group.
Glycine is linked to 124500382 [GLRA1]/124494327 [GLRA3] and 124494069 [SLC6A5_9] (relation type not given).
Cl- is linked to 124500382 [GLRA1]/124494327 [GLRA3] (relation type not given).
4-Aminobutanoate is linked to 124495366 [SLC32A] (relation type not given).
Acetylcholine is linked to 124497676 [CHRM3] (relation type not given).
Glycine is linked to 124495366 [SLC32A] (relation type not given).
Adenosine is linked to 124496551 [ADORA2A] (relation type not given).
124496551 [ADORA2A] activates Gbeta5 group.
124491867 [ACHE]/124494911 [ACHE]/124495907 [ACHE] is linked to ChAT via Choline.
ChAT is linked to VAChT via Acetylcholine.
Dopamine is linked to 124489931 [DRD1] and DAT (relation type not given).
Dopamine is linked to 124490108 [SLC18A1_2] (relation type not given).
Serotonin is linked to 124495109 [HTR4]/124498307 [HTR7] and 124493074 [SLC6A4] (relation type not given).
124495109 [HTR4]/124498307 [HTR7] activates Galphas.
Serotonin is linked to 124490108 [SLC18A1_2] (relation type not given).

## Genes
ChAT (124496979): LOW QUALITY PROTEIN: choline O-acetyltransferase-like [K00623; EC 2.3.1.6]
124491867: acetylcholinesterase-like [K01049; EC 3.1.1.7]
124494911: LOW QUALITY PROTEIN: uncharacterized protein LOC124494911 [K01049; EC 3.1.1.7]
124495907: acetylcholinesterase-like [K01049; EC 3.1.1.7]
124495890: LOW QUALITY PROTEIN: calcium-dependent protein kinase C-like [K02677; EC 2.7.11.13]
Pkc53E (124500567): protein kinase C, brain isozyme-like [K02677; EC 2.7.11.13]
124497676: muscarinic acetylcholine receptor M3 [K04131]
124492705: adrenergic receptor alpha-1B [K04136]
124489931: dopamine receptor D1 [K04144]
124495109: 5-hydroxytryptamine receptor 4 [K04160]
124498307: 5-hydroxytryptamine receptor 7 [K04163]
124495321: tachykinin receptor 2 [K04223]
124496551: adenosine receptor A2a [K04266]
Pka-C1 (124489850): cAMP-dependent protein kinase catalytic subunit 1-like isoform X1 [K04345; EC 2.7.11.11]
Galphao (124491376): guanine nucleotide-binding protein G(o) subunit alpha [K04534]
124489883: guanine nucleotide-binding protein subunit beta-like [K04536]
Gbeta5 (124499149): guanine nucleotide-binding protein subunit beta-5 [K04539]
124497670: gamma-aminobutyric acid type B receptor [K04615]
Galphai (124498816): guanine nucleotide-binding protein G(i) subunit alpha [K04630]
Galphas (124493131): guanine nucleotide-binding protein G(s) subunit alpha [K04632]
124497796: solute carrier family 6 (neurotransmitter transporter, noradrenalin) member 2 [K05035]
DAT (124491408): solute carrier family 6 (neurotransmitter transporter, dopamine) member 3 [K05036]
124493074: sodium-dependent serotonin transporter-like [K05037]
124494069: sodium- and chloride-dependent glycine transporter 1-like [K05038]
124489798: solute carrier family 6 (neurotransmitter transporter, GABA) member 13 [K05046]
124499132: uncharacterized protein LOC124499132 [K05175]
124497147: gamma-aminobutyric acid receptor subunit beta [K05181]
124500383: gamma-aminobutyric acid receptor subunit gamma [K05186]
124491904: gamma-aminobutyric acid receptor subunit pi [K05189]
124500382: pH-sensitive chloride channel 2-like [K05193]
124494327: glycine receptor subunit alpha-3-like [K05195]
124492122: glutamate [NMDA] receptor subunit 1-like [K05208]
124492686: glutamate [NMDA] receptor subunit 1-like isoform X1 [K05208]
124496651: glutamate receptor ionotropic, NMDA 2B [K05210]
124490664: glutamate receptor ionotropic, NMDA 3A [K05213]
124494336: solute carrier family 1 (glial high affinity glutamate transporter), member 2 [K05613]
124491947: solute carrier family 1 (glial high affinity glutamate transporter), member 3 [K05614]
124490788: solute carrier family 1 (high affinity glutamate/aspartate transporter), member 6 [K05617]
Plc21C (124490603): 1-phosphatidylinositol 4,5-bisphosphate phosphodiesterase classes I and II-like [K05858; EC 3.1.4.11]
norpA (124490628): LOW QUALITY PROTEIN: 1-phosphatidylinositol 4,5-bisphosphate phosphodiesterase-like [K05858; EC 3.1.4.11]
124498931: LOW QUALITY PROTEIN: uncharacterized protein LOC124498931 [K08041; EC 4.6.1.1]
124490750: uncharacterized protein LOC124490750 [K08042; EC 4.6.1.1]
124491170: adenylate cyclase type 5-like [K08042; EC 4.6.1.1]
124494734: adenylate cyclase type 3-like [K08043; EC 4.6.1.1]
124491502: adenylate cyclase type 2-like [K08047; EC 4.6.1.1]
Ac78C (124494863): adenylate cyclase type 8-like [K08048; EC 4.6.1.1]
124490108: synaptic vesicular amine transporter-like [K08155]
124493030: MFS transporter, ACS family, solute carrier family 17 (sodium-dependent inorganic phosphate cotransporter), member 6/7/8 [K12302]
ChT (124496657): solute carrier family 5 (high affinity choline transporter), member 7 [K14387]
VAChT (124496767): MFS transporter, DHA1 family, solute carrier family 18 (vesicular acetylcholine transporter), member A3 [K14636]
124495366: solute carrier family 32 (vesicular inhibitory amino acid transporter) [K15015]
